L-tryptophan biosynthesis in Salipaludibacillus aurantiacus

Class: Amino-acid biosynthesis. Proteins placed by automatic annotation (unreviewed entries).

Sub-pathway: L-tryptophan from chorismate
Step 1 of 5: anthranilate synthase (EC 4.1.3.27). Genes: trpE (SAMN05518684_101183, A0A1H9P7C7)
  chorismate + L-glutamine = anthranilate + pyruvate + L-glutamate + H(+) [RHEA:21732]
Step 2 of 5: anthranilate phosphoribosyltransferase (EC 2.4.2.18). Genes: trpD (SAMN05518684_101182, A0A1H9P7M2)
  N-(5-phospho-beta-D-ribosyl)anthranilate + diphosphate = 5-phospho-alpha-D-ribose 1-diphosphate + anthranilate [RHEA:11768]
Step 4 of 5: indole-3-glycerol-phosphate synthase (EC 4.1.1.48). Genes: trpC (SAMN05518684_101181, A0A1H9P7E9)
  1-(2-carboxyphenylamino)-1-deoxy-D-ribulose 5-phosphate + H(+) = (1S,2R)-1-C-(indol-3-yl)glycerol 3-phosphate + CO2 + H2O [RHEA:23476]
Step 5 of 5: tryptophan synthase (EC 4.2.1.20). Genes: trpA (SAMN05518684_101179, A0A1H9P8M0), trpB (SAMN05518684_11617, A0A1H9WCL1)
  (1S,2R)-1-C-(indol-3-yl)glycerol 3-phosphate + L-serine = D-glyceraldehyde 3-phosphate + L-tryptophan + H2O [RHEA:10532]
Step 5 of 5: tryptophan synthase (EC 4.2.1.20); phosphoribosylanthranilate isomerase (EC 5.3.1.24). Genes: trpF (SAMN05518684_101180, A0A1H9P7H0)
  (1S,2R)-1-C-(indol-3-yl)glycerol 3-phosphate + L-serine = D-glyceraldehyde 3-phosphate + L-tryptophan + H2O [RHEA:10532]
  N-(5-phospho-beta-D-ribosyl)anthranilate = 1-(2-carboxyphenylamino)-1-deoxy-D-ribulose 5-phosphate [RHEA:21540]
